Cobalamine/B12 biosynthesis in Roseateles depolymerans KCTC 42856

Genome GCF_001483865.1 (Betaproteobacteria); 19 of 24 orthologous groups present.

- CysG, Uroporphyrinogen-III C-methyltransferase (COG0007; EC 2.1.1.107): RD2015_RS03615 (WP_058933735.1, 254 aa), RD2015_RS19525 (WP_083525804.1, 266 aa), RD2015_RS21955 (WP_058936718.1, 271 aa)
  uroporphyrinogen III + 2 S-adenosyl-L-methionine = precorrin-2 + 2 S-adenosyl-L-homocysteine + H(+)
- CobF, Precorrin-2 methylase (COG2243; EC 2.1.1.130): RD2015_RS03640 (WP_058933738.1, 273 aa)
  precorrin-2 + S-adenosyl-L-methionine = precorrin-3A + S-adenosyl-L-homocysteine + H(+)
- CobJ, Precorrin-3B methylase (COG1010; EC 2.1.1.131): RD2015_RS03625 (WP_083525300.1, 335 aa)
  precorrin-3B + S-adenosyl-L-methionine = precorrin-4 + S-adenosyl-L-homocysteine + 3 H(+)
- CobM, Precorrin-4 methylase (COG2875; EC 2.1.1.133;EC 2.1.1.271): RD2015_RS03665 (WP_232309917.1, 267 aa)
  precorrin-4 + S-adenosyl-L-methionine = precorrin-5 + S-adenosyl-L-homocysteine; Co-precorrin-4 + S-adenosyl-L-methionine = Co-precorrin-5A + S-adenosyl-L-homocysteine + H(+)
- CobL, Precorrin-6B methylase 1 (COG2241; EC 2.1.1.132): RD2015_RS03645 (WP_058937171.1, 457 aa)
  precorrin-6B + 2 S-adenosyl-L-methionine = precorrin-8X + 2 S-adenosyl-L-homocysteine + CO2 + 3 H(+)
- CobL, Precorrin-6B methylase 2 (COG2242; EC 2.1.1.132): RD2015_RS03645 (WP_058937171.1, 457 aa)
  precorrin-6B + 2 S-adenosyl-L-methionine = precorrin-8X + 2 S-adenosyl-L-homocysteine + CO2 + 3 H(+)
- CobH, Precorrin-8X methylmutase CbiC/CobH (COG2082; EC 5.4.99.61): RD2015_RS03655 (WP_058933740.1, 233 aa)
  precorrin-8X + 3 H(+) = hydrogenobyrinate
- CobB, Cobyrinic acid a,c-diamide synthase (COG1797; EC 6.3.5.9;EC6.3.5.11): RD2015_RS05380 (WP_116001625.1, 446 aa)
  hydrogenobyrinate + 2 L-glutamine + 2 ATP + 2 H2O = hydrogenobyrinate a,c-diamide + 2 L-glutamate + 2 ADP + 2 phosphate + 2 H(+); cob(II)yrinate + 2 L-glutamine + 2 ATP + 2 H2O = cob(II)yrinate a,c diamide + 2 L-glutamate + 2 ADP + 2 phosphate + 2 H(+)
- CobN, Cobalamin biosynthesis protein CobN, Mg-chelatase (COG1429; EC 6.6.1.2): RD2015_RS05015 (WP_232309932.1, 1259 aa)
  hydrogenobyrinate a,c-diamide + Co(2+) + ATP + H2O = cob(II)yrinate a,c diamide + ADP + phosphate + 5 H(+)
- BtuR, ATP:corrinoid adenosyltransferase (COG2109; EC 2.5.1.17): RD2015_RS05375 (WP_058934018.1, 189 aa)
  (1) 2 cob(II)alamin + reduced [electron-transfer flavoprotein] + 2 ATP = 2 adenosylcob(III)alamin + 2 triphosphate + oxidized [electron-transfer flavoprotein] + 3 H(+). (2) 2 cob(II)yrinate a,c diamide + reduced [electron-transfer flavoprotein] + 2 ATP = 2 adenosylcob(III)yrinate a,c-diamide + 2 triphosphate + oxidized [electron-transfer flavoprotein] + 3 H(+)
- PduO, Cob(II)alamin adenosyltransferase (COG2096; EC 2.5.1.17): RD2015_RS00495 (WP_083525969.1, 217 aa)
  (1) 2 cob(II)alamin + reduced [electron-transfer flavoprotein] + 2 ATP = 2 adenosylcob(III)alamin + 2 triphosphate + oxidized [electron-transfer flavoprotein] + 3 H(+). (2) 2 cob(II)yrinate a,c diamide + reduced [electron-transfer flavoprotein] + 2 ATP = 2 adenosylcob(III)yrinate a,c-diamide + 2 triphosphate + oxidized [electron-transfer flavoprotein] + 3 H(+)
- CobQ, Cobyric acid synthase (COG1492; EC 6.3.5.10): RD2015_RS05360 (WP_058937221.1, 487 aa)
  adenosylcob(III)yrinate a,c-diamide + 4 L-glutamine + 4 ATP + 4 H2O = adenosylcob(III)yrate + 4 L-glutamate + 4 ADP + 4 phosphate + 4 H(+)
- CbiB, Cobalamin biosynthesis protein CobD/CbiB (COG1270; EC 6.3.1.10): RD2015_RS05370 (WP_058937222.1, 304 aa), RD2015_RS18030 (WP_058936092.1, 329 aa)
  (1) (R)-1-aminopropan-2-yl phosphate + adenosylcob(III)yrate + ATP = adenosylcob(III)inamide phosphate + ADP + phosphate + H(+). (2) (R)-1-aminopropan-2-ol + adenosylcob(III)yrate + ATP = adenosylcob(III)inamide + ADP + phosphate + H(+)
- CobU, Adenosyl cobinamide kinase/adenosyl cobinamide phosphate guanylyltransferase (COG2087; EC 2.7.7.62;EC 2.7.1.156): RD2015_RS05400 (WP_058934022.1, 185 aa)
  adenosylcob(III)inamide phosphate + GTP + H(+) = adenosylcob(III)inamide-GDP + diphosphate; (1) adenosylcob(III)inamide + GTP = adenosylcob(III)inamide phosphate + GDP + H(+). (2) adenosylcob(III)inamide + ATP = adenosylcob(III)inamide phosphate + ADP + H(+)
- CobS, Cobalamin synthase CobS (adenosylcobinamide-GDP ribazoletransferase) (COG0368; EC 2.7.8.26): RD2015_RS20865 (WP_058936554.1, 262 aa)
  (1) alpha-ribazole + adenosylcob(III)inamide-GDP = adenosylcob(III)alamin + GMP + H(+). (2) alpha-ribazole 5'-phosphate + adenosylcob(III)inamide-GDP = adenosylcob(III)alamin 5'-phosphate + GMP + H(+)
- SirB, Sirohydrochlorin ferrochelatase (COG2138; EC 4.99.1.3): RD2015_RS03660 (WP_058933741.1, 339 aa), RD2015_RS24375 (WP_232310030.1, 146 aa)
  (1) Co-sirohydrochlorin + 2 H(+) = sirohydrochlorin + Co(2+). (2) Co-precorrin-2 + 3 H(+) = precorrin-2 + Co(2+)
- CbiG, Cobalt-precorrin 5A hydrolase (COG2073; EC 3.7.1.12): RD2015_RS03630 (WP_058933737.1, 136 aa), RD2015_RS03635 (WP_083525301.1, 292 aa)
  Co-precorrin-5A + H2O = Co-precorrin-5B + acetaldehyde + H(+)
- CbiD, Cobalt-precorrin-5B methyltransferase (COG1903; EC 2.1.1.195): RD2015_RS03650 (WP_058933739.1, 403 aa)
  Co-precorrin-5B + S-adenosyl-L-methionine = Co-precorrin-6A + S-adenosyl-L-homocysteine
- CobT, NaMN:DMB phosphoribosyltransferase (COG2038; EC 2.4.2.21): RD2015_RS04725 (WP_058933918.1, 361 aa), RD2015_RS05355 (WP_058934016.1, 348 aa)
  5,6-dimethylbenzimidazole + nicotinate beta-D-ribonucleotide = alpha-ribazole 5'-phosphate + nicotinate + H(+)
Not found in this genome: CobK (COG2099), CobT2 (COG4547), CobY (COG2266), CbiK (COG4822), CbiZ (COG1865)
